Taurine and hypotaurine metabolism - Sinomonas puerhi
KEGG pathway spue00430
Organism: Sinomonas puerhi (Prokaryotes > Bacteria > Actinomycetota > Sinomonas)
Projected from a reference pathway through KEGG orthologs, so not all of it need apply to this organism.
Class: Metabolism > Metabolism of other amino acids

Phosphate acetyltransferase-acetate kinase pathway, acetyl-CoA => acetate (module M00579, complete in this genome)
Step 1: Acetyl-CoA <=> Acetyl phosphate. Acetyl-CoA + Orthophosphate <=> CoA + Acetyl phosphate (R00230, EC 2.3.1.8). Catalysed by phosphate acetyltransferase: pta (AB5L97_14855).
Step 2: Acetyl phosphate <=> Acetate. ATP + Acetate <=> ADP + Acetyl phosphate (R00315, EC 2.7.2.1). Catalysed by acetate kinase: AB5L97_14850.

Further reactions
L-Cysteate => Taurine. L-Cysteate <=> Taurine + CO2 (R01682, EC 4.1.1.15). Catalysed by glutamate decarboxylase: AB5L97_14770.
L-Glutamate => 2-Oxoglutarate. L-Glutamate + NAD+ + H2O <=> 2-Oxoglutarate + Ammonia + NADH + H+ (R00243, EC 1.4.1.2). Catalysed by glutamate dehydrogenase: AB5L97_12250.
Taurine => 5-L-Glutamyl-taurine. (5-L-Glutamyl)-peptide + Taurine <=> Peptide + 5-L-Glutamyl-taurine (R01687, EC 2.3.2.2). Catalysed by gamma-glutamyltranspeptidase / glutathione hydrolase: AB5L97_07945, ggt (AB5L97_16690).
L-Alanine <=> Pyruvate. L-Alanine + NAD+ + H2O <=> Pyruvate + Ammonia + NADH + H+ (R00396, EC 1.4.1.1). Catalysed by alanine dehydrogenase: ald (AB5L97_17570).
3-Sulfino-L-alanine => Hypotaurine. 3-Sulfino-L-alanine <=> Hypotaurine + CO2 (R02466, EC 4.1.1.15). Catalysed by glutamate decarboxylase: AB5L97_14770.

Modules complete in this genome
Phosphate acetyltransferase-acetate kinase pathway, acetyl-CoA => acetate (M00579)
